L-threonine biosynthesis in Mannheimia bovis

Class: Amino-acid biosynthesis. Proteins placed by automatic annotation (unreviewed entries).

Sub-pathway: L-threonine from L-aspartate
Step 1 of 5: aspartate kinase (EC 2.7.2.4). Genes: lysC (ICJ55_08240, A0A7H1C178)
  L-aspartate + ATP = 4-phospho-L-aspartate + ADP [RHEA:23776]
Step 1 of 5: aspartate kinase (EC 2.7.2.4); homoserine dehydrogenase (EC 1.1.1.3). Genes: thrA (ICJ55_05445, A0A7H1C5B3)
  L-aspartate + ATP = 4-phospho-L-aspartate + ADP [RHEA:23776]
  L-homoserine + NAD(+) = L-aspartate 4-semialdehyde + NADH + H(+) [RHEA:15757]
  L-homoserine + NADP(+) = L-aspartate 4-semialdehyde + NADPH + H(+) [RHEA:15761]
Step 2 of 5: aspartate-semialdehyde dehydrogenase (EC 1.2.1.11). Genes: asd (ICJ55_09940, A0A7H1C246)
  L-aspartate 4-semialdehyde + phosphate + NADP(+) = 4-phospho-L-aspartate + NADPH + H(+) [RHEA:24284]
Step 4 of 5: homoserine kinase (EC 2.7.1.39). Genes: thrB (ICJ55_05440, A0A7H1C5B2)
  L-homoserine + ATP = O-phospho-L-homoserine + ADP + H(+) [RHEA:13985]
Step 5 of 5: threonine synthase (EC 4.2.3.1). Genes: thrC (ICJ55_03895, A0A7H1C4I2)
  O-phospho-L-homoserine + H2O = L-threonine + phosphate [RHEA:10840]
